Glycogen biosynthesis in Christiangramia aestuarii

Class: Glycan biosynthesis. Proteins placed by automatic annotation (unreviewed entries).

Other members. Genes: glgB (FLP08_10760, A0A7K1LQJ2)
